Organism: Microlunatus phosphovorus NM-1. Proteins placed by automatic annotation (unreviewed entries).

Sub-pathway: dimethylallyl diphosphate from (2E)-4-hydroxy-3-methylbutenyl diphosphate
Step 1 of 1: 4-hydroxy-3-methylbut-2-enyl diphosphate reductase (EC 1.17.7.4). Genes: ispH (MLP_43640, F5XSX0)
  isopentenyl diphosphate + 2 oxidized [2Fe-2S]-[ferredoxin] + H2O = (2E)-4-hydroxy-3-methylbut-2-enyl diphosphate + 2 reduced [2Fe-2S]-[ferredoxin] + 2 H(+) [RHEA:24488]
  dimethylallyl diphosphate + 2 oxidized [2Fe-2S]-[ferredoxin] + H2O = (2E)-4-hydroxy-3-methylbut-2-enyl diphosphate + 2 reduced [2Fe-2S]-[ferredoxin] + 2 H(+) [RHEA:24825]

Sub-pathway: dimethylallyl diphosphate from isopentenyl diphosphate
Step 1 of 1: isopentenyl-diphosphate Delta-isomerase (EC 5.3.3.2). Genes: idi (MLP_17750, F5XSA8)
  isopentenyl diphosphate = dimethylallyl diphosphate [RHEA:23284]

Pathway: dimethylallyl diphosphate biosynthesis (isoprenoid biosynthesis) in Microlunatus phosphovorus NM-1.
